EMBL GEMs Flavobacterium fluvii DSM 19978: Threonine and Lysine Metabolism
Organism: Flavobacterium fluvii DSM 19978
11 reactions and 14 genes.
The model file names no subsystems; reactions are grouped by the subsystem or pathway that their identifiers have in BiGG, VMH, KEGG or MetaCyc, so a group may be only a fragment of its pathway.

- L-Aspartate + ATP <=> 4-Phospho-L-aspartate + ADP in the cytosol. Aspartate kinase (EC 2.7.2.4), encoded by WP_073368166.1 or WP_073368918.1.
- L-Aspartate 4-semialdehyde + NADP+ + Phosphate <=> 4-Phospho-L-aspartate + H+ + NADPH in the cytosol. Aspartate-semialdehyde dehydrogenase (EC 1.2.1.11), encoded by WP_073368630.1.
- L-Allo-threonine + NADP+ <=> L-2-Amino-3-oxobutanoate + H+ + NADPH in the cytosol. L-allo-threonine dehydrogenase (EC 1.1.1.381), encoded by WP_073367526.1 or WP_073370927.1.
- L-Homoserine + NADP+ <=> L-Aspartate 4-semialdehyde + H+ + NADPH in the cytosol. Homoserine dehydrogenase (NADPH) (EC 1.1.1.3), encoded by WP_073368918.1.
- L-Aspartate 4-semialdehyde + Pyruvate => 2,3-Dihydrodipicolinate + H+ + 2 H2O in the cytosol. Dihydrodipicolinate synthase, encoded by WP_073369365.1 or WP_073369994.1.
- H2O + N-Succinyl-LL-2,6-diaminoheptanedioate => LL-2,6-Diaminoheptanedioate + Succinate in the cytosol. Succinyl-diaminopimelate desuccinylase (EC 3.5.1.18), encoded by WP_073369443.1.
- LL-2,6-Diaminoheptanedioate <=> Meso-2,6-Diaminoheptanedioate in the cytosol. Diaminopimelate epimerase (EC 5.1.1.7), encoded by WP_073370521.1.
- Meso-2,6-Diaminoheptanedioate + H+ => CO2 + L-Lysine in the cytosol. Diaminopimelate decarboxylase (EC 4.1.1.20), encoded by WP_073371637.1.
- 2-Oxoglutarate + N-Succinyl-LL-2,6-diaminoheptanedioate <=> L-Glutamate + N-Succinyl-2-L-amino-6-oxoheptanedioate in the cytosol. Succinyldiaminopimelate transaminase (EC 2.6.1.17), encoded by WP_073367034.1 or WP_073371835.1.
- H2O + Succinyl-CoA + 2,3,4,5-Tetrahydrodipicolinate => CoA + N-Succinyl-2-L-amino-6-oxoheptanedioate in the cytosol. Tetrahydrodipicolinate succinylase (EC 2.3.1.117), encoded by WP_073371071.1.
- H2O + O-Phospho-L-homoserine => Phosphate + L-Threonine in the cytosol. Threonine synthase (EC 4.2.3.1), encoded by WP_073368914.1.

Genes: WP_073368630.1, WP_073368166.1, WP_073368918.1, WP_073367526.1, WP_073370927.1, WP_073371637.1, WP_073370521.1, WP_073369365.1, WP_073369994.1, WP_073369443.1, WP_073367034.1, WP_073371835.1, WP_073371071.1, WP_073368914.1